Organism: Brenneria corticis. Proteins placed by automatic annotation (unreviewed entries).

Sub-pathway: dUMP from dCTP (dUTP route)
Step 1 of 2: dCTP deaminase (EC 3.5.4.13). Genes: dcd (DDT56_23730, A0A2U1TJJ9)
  dCTP + H2O + H(+) = dUTP + NH4(+) [RHEA:22680]
Step 2 of 2: dUTP diphosphatase (EC 3.6.1.23). Genes: dut (DDT56_01565, A0A2U1UDE0)
  dUTP + H2O = dUMP + diphosphate + H(+) [RHEA:10248]

Pathway: dUMP biosynthesis (pyrimidine metabolism) in Brenneria corticis.
